A KEGG organism pathway
Organism: Pelagibacterium nitratireducens (Prokaryotes > Bacteria > Alphaproteobacteria > Pelagibacterium)
Projected from a reference pathway through KEGG orthologs, so not all of it need apply to this organism.
Only part of this genome's gene assignments is listed here.

Genes:
- pnp (V6617_18015): polyribonucleotide nucleotidyltransferase [K00962; EC 2.7.7.8]
- eno (V6617_10455): enolase 1/2/3 [K01689; EC 4.2.1.11]
- rho (V6617_00440): transcription termination factor Rho [K03628]
- recQ (V6617_15455): ATP-dependent DNA helicase RecQ [K03654; EC 5.6.2.4]
- hfq (V6617_10360): host factor-I protein [K03666]
- dnaK (V6617_00280): molecular chaperone DnaK [K04043]
- groL (V6617_14175): chaperonin GroEL [K04077; EC 5.6.1.7]
- V6617_03380: DEAD/DEAH box helicase [K05592; EC 5.6.2.7]
- rnr (V6617_08800): ribonuclease R [K12573; EC 3.1.13.1]
- ppk2 (V6617_15045): polyphosphate kinase [K22468; EC 2.7.4.34]

This pathway is RNA degradation - Pelagibacterium nitratireducens.
KEGG pathway pnf03018
Class: Genetic Information Processing > Folding, sorting and degradation

The correct processing, quality control and turnover of cellular RNA molecules are critical to many aspects in the expression of genetic information. In eukaryotes, two major pathways of mRNA decay exist and both pathways are initiated by poly(A) shortening of the mRNA. In the 5' to 3' pathway, this is followed by decapping which then permits the 5' to 3' exonucleolytic degradation of transcripts. In the 3' to 5' pathway, the exosome, a large multisubunit complex, plays a key role. The exosome exists in archaeal cells, too. In bacteria, endoribonuclease E, a key enzyme involved in RNA decay and processing, organizes a protein complex called degradosome. RNase E or R interacts with the phosphate-dependent exoribonuclease polynucleotide phosphorylase, DEAD-box helicases, and additional factors in the RNA-degrading complex.
